Malonyl-CoA biosynthesis in Luteimonas aestuarii

Class: Lipid metabolism. Proteins placed by automatic annotation (unreviewed entries).

Sub-pathway: malonyl-CoA from acetyl-CoA
Step 1 of 1: biotin carboxylase (EC 6.3.4.14). Genes: accC (E2F46_13180, A0A4R5TK15)
  N(6)-biotinyl-L-lysyl-[protein] + hydrogencarbonate + ATP = N(6)-carboxybiotinyl-L-lysyl-[protein] + ADP + phosphate + H(+) [RHEA:13501]
Step 1 of 1: acetyl-CoA carboxytransferase (EC 2.1.3.15). Genes: accA (E2F46_05725, A0A4R5TY06), accD (E2F46_00710, A0A4R5U406)
  N(6)-carboxybiotinyl-L-lysyl-[protein] + acetyl-CoA = N(6)-biotinyl-L-lysyl-[protein] + malonyl-CoA [RHEA:54728]
